Organism: Chionis minor. Proteins placed by automatic annotation (unreviewed entries).

Sub-pathway: dUMP from dCTP (dUTP route)
Step 2 of 2: dUTP diphosphatase (EC 3.6.1.23). Genes: Dut_0 (CHIMIN_R13380, A0A7K7FCN5)
  dUTP + H2O = dUMP + diphosphate + H(+) [RHEA:10248]

Pathway: dUMP biosynthesis (pyrimidine metabolism) in Chionis minor.
